EMBL GEMs Cohaesibacter marisflavi CGMCC 1 9157: Exchange and demand reactions
Organism: Cohaesibacter marisflavi CGMCC 1 9157
165 reactions.

Boundary reactions, extracellular space, both ways: (S)-Propane-1,2-diol; D-Glucose; H2O; 2',3'-Cyclic AMP; 2',3'-Cyclic CMP; 2',3'-Cyclic GMP; 2',3'-Cyclic UMP; H+; 2-Phosphoglycolate; L-Leucine; 3'-AMP; 3'-cmp; 3'-GMP; 3 Hydroxyphenylacetic acid; 3'-UMP; 4-Hydroxybenzoate; L-Alanine; Chloride; Dextrin; L-Arabinose; L Arabinitol; Acetoacetate; Acetaldehyde; Acetate; Phosphate; Ammonium; L-Malate; D-Alanine; L-Glutamine; Glycine; L-Threonine; L-Arginine; Maltose; N-Acetyl-D-glucosamine(anhydrous)N-Acetylmuramic acid; D Arabinose; Fe3+; L-Lysine; Ornithine; L-Aspartate; Arsenite; Arsenate; Potassium; L-Proline; Methanol; R R 2 3 Butanediol; Butyrate (n-C4:0); Benzoate; Calcium; Choline sulfate; Citrate; Magnesium; Mn2+; Co2+; Zinc; Succinate; Formate; Oxalate; CO2; Cu2+; Cu+; O2; L-Glutamate; Diacetyl; Decanoate (n-C10:0); Deoxyribose; 1-deoxy-D-xylulose; D-Galacturonate; Ethanolamine; Ethanol; H2; Fe2+; Enterochelin; Fe-enterobactin; D-Fructose; L-Fucose; Fumarate; Sn-Glycero-3-phosphocholine; Sn-Glycero-3-phospho-1-inositol; Glycerophosphoserine; D-Galactonate; D Galactarate; D-Galactarate; Reduced glutathione; D-Gluconate; D-Glucarate; D-Glucuronate; Beta-1,3/1,4-glucan (Barley, n=6, Glc beta1->3,4 Glc); Beta-1,3/1,4-glucan (Barley, n=4, Glc beta1->3,4 Glc); Glycerol 3-phosphate; D-Glyceraldehyde; Glycine betaine; Glycerol 2-phosphate; Glycolate; Glycerol; Guanine; Hydrogen sulfide; 3-hydroxycinnamic acid; L-Histidine; 4-Hydroxyphenylacetate; Hypoxanthine; Taurine; Isobutyrate; L-Idonate; L-Isoleucine; KDO(2)-lipid IV(A); Alpha L Arabinan; Lactose; Laminaribiose; L-Lyxose; Maltoheptaose; Mannotetraose; Two linked disacharide pentapeptide murein units (uncrosslinked, middle of chain); Two disacharide linked murein units, pentapeptide crosslinked tetrapeptide (A2pm->D-ala) (middle of chain); Three disacharide linked murein units (pentapeptide crosslinked tetrapeptide (A2pm->D-ala) tetrapeptide corsslinked tetrapeptide (A2pm->D-ala)) (middle of chain); Two disacharide linked murein units, tetrapeptide corsslinked tetrapeptide (A2pm->D-ala) (middle of chain); Three disacharide linked murein units (tetrapeptide crosslinked tetrapeptide (A2pm->D-ala) & tetrapeptide corsslinked tetrapeptide (A2pm->D-ala)) (middle of chain); Two linked disacharide pentapeptide and tetrapeptide murein units (uncrosslinked, middle of chain); Two linked disacharide tetrapeptide murein units (uncrosslinked, middle of chain); Two linked disacharide tetrapeptide and tripeptide murein units (uncrosslinked, middle of chain); Two linked disacharide pentapeptide and tripeptide murein units (uncrosslinked, middle of chain); Melibiose; L-Methionine; Molybdate; Methanesulfonate; Nitrite; UMP; Nitrate; Octanoate (n-C8:0); Phenylacetic acid; Phthiocerol dimycocerosate A (Mtb); (R)-Pantothenate; Propionate (n-C3:0); Phenylpropanoate; L-Prolinylglycine; Psicoselysine; Putrescine; Pyruvate; Sulfate; L-Valine; Raffinose; Spermidine; Urea; D-Ribose; L-Rhamnose; D-Sorbitol; Sulfite; Sulfur; Sucrose; D-tartrate; Thiamin.

Boundary reactions, extracellular space, both ways: Toluene; Trehalose; Thiosulfate; Uracil; Xanthine; Xylan (4 backbone units, 1 glcur side chain); Xylotriose; D-Xylose; Xylobiose.

Boundary reactions, cytosol, leaves the system: 2-Octaprenyl-6-hydroxyphenol; 5'-deoxyribose; Bis-molybdopterin guanine dinucleotide; Heme O; Lipoate (protein bound); Siroheme.